Target: Setd1a
Organism: Rattus norvegicus (translated from human by orthology)
Evidence: text mining, prediction, high-throughput screens or automatic expansion of pathway diagrams; not curated as such by hand
Identifier: A0A0G2K6T6

Text-mined or predicted regulation:
- Transcription factors without a cited paper, each regulates transcription of Setd1a: A0A8I5ZMQ8, A6KC47, Egr1, Esr1, Ets1, Mitf, Tfap2c [PAZAR, DoRothEA confidence D]; A6JMJ5, Klf5, Mynn, Thap1 [ReMap, DoRothEA confidence D]; E2f4, Zfp263 [ARACNe-GTEx, PAZAR, DoRothEA confidence D]